Arhgap12
Organism: Rattus norvegicus (translated from human by orthology)
Evidence: text mining, prediction, high-throughput screens or automatic expansion of pathway diagrams; not curated as such by hand
Identifier: A0A8I6AN18

Text-mined or predicted regulation:
A6JJR8 acts on Arhgap12 [NetworKIN; PMID 17570479]
Cdk2 acts on Arhgap12 [NetworKIN; PMID 17570479]
D4A5V8 acts on Arhgap12 [NetworKIN; PMID 17570479]
Gsk3b acts on Arhgap12 [NetworKIN; PMID 17570479]
Rps6ka3 acts on Arhgap12 [NetworKIN; PMID 17570479]
Src (Proto-oncogene tyrosine-protein kinase Src) acts on Arhgap12 [NetworKIN; PMID 17570479]
Transcription factors without a cited paper, each regulates transcription of Arhgap12: A0A0G2K7Q3, A0A8I5ZW83, A6HID6, A6HIJ2, A6I0N3, Arid3a, Atf3, Esrra, Etv4, Fosl1, Fosl2, Foxk2, Foxo1, Foxp1, Hnf1b, Irf1, Jun, Jund, Klf6, Meis2, Nr1h2, Nr2f6, Pax8, Sox11, Sox13, Tcf7l2, Zfp658 [ReMap, DoRothEA confidence D]; A0A8I5ZMQ8 [JASPAR, PAZAR, DoRothEA confidence C]; A6HTZ6, Elf3 [JASPAR, ReMap, DoRothEA confidence C]; Egr1, Esr1, Ets1, Fos, Gata2, Gata3, Mitf, Spi1, Tfap2c, Tp53 [PAZAR, DoRothEA confidence D]; Foxa1, Hnf4a [PAZAR, ReMap, DoRothEA confidence B]; Nr3c1 [ARACNe-GTEx, ReMap, DoRothEA confidence C]